Oxidative phosphorylation in Nipponia nippon

Class: Energy metabolism. Proteins placed by automatic annotation (unreviewed entries).

Other members. Genes: Y956_12206 (A0A091UKE1), Y956_08977 (A0A091US82), Y956_11011 (A0A091USH8), Y956_15778 (A0A091V0W9), Y956_05476 (A0A091VFE4)
